BRPF1: predicted functional interactions
Reactome functional interaction network. Organism: Homo sapiens.

- BRPF1 has a predicted functional interaction (classifier score) with ACTR8 (0.91), ARID2 (0.91), ASF1A (0.94), ASH1L (0.92), ATAD2 (0.90), ATXN7 (0.89), BAZ1A (0.89), BAZ1B (0.89), BRD1 (0.93), BRD9 (0.89), BRPF3 (0.92), CDCA7L (0.91), CHD1 (0.91), CHD5 (0.89), DMTF1 (0.89), DNAJC2 (0.88), EPC1 (0.92), H3C1 (0.89), HMGN5 (0.94), ING3 (0.92), ING4 (0.95), JADE1 (0.94), JADE3 (0.90), KAT2A (0.93), KAT7 (0.95), KAT8 (0.92), KDM3B (0.89), KDM5C (0.89), KDM7A (0.89), MSL3 (0.92), NSD1 (0.90), RBBP5 (0.89), SETD3 (0.88), SMARCC1 (0.93), SMARCD2 (0.92), SRCAP (0.88), SSRP1 (0.92), TADA2A (0.92), TADA2B (0.92), TAF1 (0.96), TAF1L (0.90), THAP11 (0.90), WDR5 (0.88), ZNF14 (0.88).